# Phenylalanine, tyrosine and tryptophan biosynthesis - Podarcis raffonei (Aeolian wall lizard)
KEGG pathway praf00400
Organism: Podarcis raffonei (Aeolian wall lizard) (Eukaryotes > Animals > Reptiles > Squamata)
Projected from a reference pathway through KEGG orthologs, so not all of it need apply to this organism.
Class: Metabolism > Amino acid metabolism

Reactions:
* Phenylpyruvate <=> L-Phenylalanine. L-Phenylalanine + 2-Oxoglutarate <=> Phenylpyruvate + L-Glutamate (R00694, EC 2.6.1.1, 2.6.1.5). Catalysed by tyrosine aminotransferase: TAT (128419300); aspartate aminotransferase, cytoplasmic: GOT1L1 (128402868), GOT1 (128414365); aspartate aminotransferase, mitochondrial: GOT2 (128419077).
* 3-(4-Hydroxyphenyl)pyruvate <=> L-Tyrosine. L-Tyrosine + 2-Oxoglutarate <=> 3-(4-Hydroxyphenyl)pyruvate + L-Glutamate (R00734, EC 2.6.1.1, 2.6.1.5). Catalysed by tyrosine aminotransferase: TAT; aspartate aminotransferase, cytoplasmic: GOT1L1, GOT1; aspartate aminotransferase, mitochondrial: GOT2.
* L-Phenylalanine => Phenylpyruvate. L-Phenylalanine + H2O + Oxygen <=> Phenylpyruvate + Ammonia + Hydrogen peroxide (R00689, EC 1.4.3.2). Catalysed by L-amino-acid oxidase: 128408725, 128408894, 128408900, 128408905.
* L-Phenylalanine => L-Tyrosine. Tetrahydrobiopterin + L-Phenylalanine + Oxygen <=> Dihydrobiopterin + L-Tyrosine + H2O (R01795, EC 1.14.16.1). Catalysed by phenylalanine-4-hydroxylase: PAH (128422847).
* L-Tyrosine => 3-(4-Hydroxyphenyl)pyruvate. L-Tyrosine + H2O + Oxygen <=> 3-(4-Hydroxyphenyl)pyruvate + Ammonia + Hydrogen peroxide (R00729, EC 1.4.3.2). Catalysed by L-amino-acid oxidase: 128408725, 128408894, 128408900, 128408905.
